# RNA processing > pre-mRNA splicing > U2-type-intron-specific major spliceosome > U1 small nuclear ribonucleoprotein particle (snRNP) > accessory protein activities > pre-mRNA-processing protein (PRP39)

Organism: Anthoceros agrestis
Source: MapMan bin assignment (PLAZA 5.0)

Genes assigned to this bin (1):
- AagrBONN_evm.TU.Sc2ySwM_228.4011

Identifier: 16.2.1.1.5.3
Parent bin: RNA processing > pre-mRNA splicing > U2-type-intron-specific major spliceosome > U1 small nuclear ribonucleoprotein particle (snRNP) > accessory protein activities
